Organism: Anaerostipes rhamnosivorans. Proteins placed by automatic annotation (unreviewed entries).

Sub-pathway: (S)-tetrahydrodipicolinate from L-aspartate
Step 1 of 4: aspartate kinase (EC 2.7.2.4). Genes: AR1Y2_3156 (A0A4V1EGM6)
  L-aspartate + ATP = 4-phospho-L-aspartate + ADP [RHEA:23776]
Step 3 of 4: 4-hydroxy-tetrahydrodipicolinate synthase (EC 4.3.3.7). Genes: dapA (AR1Y2_2734, A0A4P8IEI3)
  L-aspartate 4-semialdehyde + pyruvate = (2S,4S)-4-hydroxy-2,3,4,5-tetrahydrodipicolinate + H2O + H(+) [RHEA:34171]
Step 4 of 4: 4-hydroxy-tetrahydrodipicolinate reductase (EC 1.17.1.8). Genes: dapB (AR1Y2_2733, A0A4P8IHA0)
  (S)-2,3,4,5-tetrahydrodipicolinate + NADP(+) + H2O = (2S,4S)-4-hydroxy-2,3,4,5-tetrahydrodipicolinate + NADPH + H(+) [RHEA:35331]
  (S)-2,3,4,5-tetrahydrodipicolinate + NAD(+) + H2O = (2S,4S)-4-hydroxy-2,3,4,5-tetrahydrodipicolinate + NADH + H(+) [RHEA:35323]

Sub-pathway: DL-2,6-diaminopimelate from (S)-tetrahydrodipicolinate
Step 1 of 1: diaminopimelate dehydrogenase (EC 1.4.1.16). Genes: AR1Y2_0013 (A0A4P8IAH1)
  meso-2,6-diaminopimelate + NADP(+) + H2O = (S)-2-amino-6-oxoheptanedioate + NH4(+) + NADPH + H(+) [RHEA:13561]

Sub-pathway: LL-2,6-diaminopimelate from (S)-tetrahydrodipicolinate (aminotransferase route)
Step 1 of 1: LL-diaminopimelate aminotransferase (EC 2.6.1.83). Genes: dapL (AR1Y2_2640, A0A4P8IJF9)
  (2S,6S)-2,6-diaminopimelate + 2-oxoglutarate = (S)-2,3,4,5-tetrahydrodipicolinate + L-glutamate + H2O + H(+) [RHEA:23988]

Sub-pathway: DL-2,6-diaminopimelate from LL-2,6-diaminopimelate
Step 1 of 1: diaminopimelate epimerase (EC 5.1.1.7). Genes: dapF (AR1Y2_1379, A0A4P8IFZ6)
  (2S,6S)-2,6-diaminopimelate = meso-2,6-diaminopimelate [RHEA:15393]

Pathway: L-lysine biosynthesis via DAP pathway (amino-acid biosynthesis) in Anaerostipes rhamnosivorans.
